L-leucine biosynthesis in Bifidobacterium cebidarum

Class: Amino-acid biosynthesis. Proteins placed by automatic annotation (unreviewed entries).

Sub-pathway: L-leucine from 3-methyl-2-oxobutanoate
Step 1 of 4: 2-isopropylmalate synthase (EC 2.3.3.13). Genes: leuA (F7D08_0615, A0A6I1GQQ2)
  3-methyl-2-oxobutanoate + acetyl-CoA + H2O = (2S)-2-isopropylmalate + CoA + H(+) [RHEA:21524]
Step 2 of 4: 3-isopropylmalate dehydratase (EC 4.2.1.33). Genes: leuD (F7D08_1597, A0A6I1GEE2), leuC (F7D08_1596, A0A6I1GIN1)
  (2R,3S)-3-isopropylmalate = (2S)-2-isopropylmalate [RHEA:32287]
Step 3 of 4: 3-isopropylmalate dehydrogenase (EC 1.1.1.85). Genes: leuB (F7D08_1548, A0A6I1GE84)
  (2R,3S)-3-isopropylmalate + NAD(+) = 4-methyl-2-oxopentanoate + CO2 + NADH [RHEA:32271]
Step 4 of 4: branched-chain-amino-acid transaminase (EC 2.6.1.42). Genes: F7D08_0707 (A0A6I1GKG6)
  L-isoleucine + 2-oxoglutarate = (S)-3-methyl-2-oxopentanoate + L-glutamate [RHEA:24801]
  L-valine + 2-oxoglutarate = 3-methyl-2-oxobutanoate + L-glutamate [RHEA:24813]
  L-leucine + 2-oxoglutarate = 4-methyl-2-oxopentanoate + L-glutamate [RHEA:18321]
